Organism: Psychroflexus torquis ATCC 700755, genome GCF_000153485.2 (Bacteroidota); 15 of 15 orthologous groups of one pathway present.

- AccA, Acetyl-CoA carboxylase alpha subunit (COG0825; EC 6.4.1.2): P700755_RS11970 (WP_015024921.1, 317 aa)
- AccB, Biotin carboxyl carrier protein (COG0511): P700755_RS09050 (WP_015024367.1, 164 aa)
- AccC, Biotin carboxylase (COG0439; EC 6.3.4.14): P700755_RS09045 (WP_015024366.1, 453 aa)
- AccD, Acetyl-CoA carboxylase beta subunit (COG0777; EC 6.4.1.2): P700755_RS00400 (WP_015022778.1, 286 aa)
- FabD, Malonyl CoA-acyl carrier protein transacylase (COG0331; EC 2.3.1.39): P700755_RS11680 (WP_015024870.1, 294 aa)
- FabH, 3-oxoacyl-[acyl-carrier-protein] synthase III (COG0332; EC 2.3.1.41;EC 2.3.1.180): P700755_RS07315 (WP_015024070.1, 353 aa), P700755_RS07340 (WP_245536015.1, 322 aa), P700755_RS09055 (WP_015024368.1, 331 aa), P700755_RS11570 (WP_015024855.1, 353 aa), P700755_RS12085 (WP_015024943.1, 334 aa), P700755_RS17950 (WP_015026033.1, 323 aa)
- FabG, 3-oxoacyl-[acyl-carrier-protein] reductase (COG1028; EC 1.1.1.100): P700755_RS02200 (WP_015023122.1, 260 aa), P700755_RS03540 (WP_015023381.1, 256 aa), P700755_RS06640 (WP_015023955.1, 251 aa), P700755_RS07310 (WP_015024069.1, 251 aa), P700755_RS11525 (WP_015024846.1, 227 aa), P700755_RS13330 (WP_015025177.1, 232 aa), P700755_RS14615 (WP_015025410.1, 251 aa), P700755_RS15730 (WP_015025626.1, 293 aa), P700755_RS17470 (WP_015025937.1, 237 aa), P700755_RS17670 (WP_041758510.1, 248 aa), P700755_RS18505 (WP_015026126.1, 228 aa)
- FabA, 3-hydroxymyristoyl/3-hydroxydecanoyl-[acyl carrier protein] dehydratase (COG0764; EC 4.2.1.59): P700755_RS02195 (WP_015023121.1, 145 aa), P700755_RS06705 (WP_015023963.1, 2232 aa), P700755_RS17700 (WP_015025983.1, 464 aa)
- FabI, Enoyl-[acyl-carrier-protein] reductase (COG0623; EC 1.3.1.9): P700755_RS02600 (WP_015023202.1, 270 aa), P700755_RS17955 (WP_015026034.1, 274 aa)
- FabB, 3-oxoacyl-[acyl-carrier-protein] synthase (COG0304; EC 2.3.1.41): P700755_RS02190 (WP_041758114.1, 428 aa), P700755_RS06125 (WP_015023864.1, 386 aa), P700755_RS09485 (WP_015024450.1, 417 aa)
- PaaJ, Acetyl-CoA acetyltransferase (COG0183; EC 2.3.1.9): P700755_RS00510 (WP_015022798.1, 391 aa), P700755_RS03705 (WP_015023409.1, 401 aa), P700755_RS16480 (WP_015025765.1, 395 aa)
- FadB, 3-hydroxyacyl-CoA dehydrogenase (COG1250; EC 1.1.1.35): P700755_RS02530 (WP_015023188.1, 296 aa), P700755_RS03715 (WP_015023411.1, 392 aa), P700755_RS12250 (WP_015024975.1, 298 aa), P700755_RS16485 (WP_015025766.1, 801 aa)
- CaiD, Enoyl-CoA hydratase/carnithine racemase (COG1024; EC 4.2.1.17;EC 4.2.1.149): P700755_RS03690 (WP_015023407.1, 250 aa), P700755_RS03725 (WP_015023413.1, 260 aa), P700755_RS09625 (WP_015024477.1, 258 aa), P700755_RS16485 (WP_015025766.1, 801 aa)
- CaiA, Acyl-CoA dehydrogenase (COG1960; EC 1.3.99.-): P700755_RS05845 (WP_015023807.1, 380 aa), P700755_RS10650 (WP_015024675.1, 392 aa), P700755_RS11770 (WP_015024888.1, 388 aa), P700755_RS16475 (WP_015025764.1, 602 aa), P700755_RS17195 (WP_015025889.1, 402 aa)
- AcpP, Acyl carrier protein (COG0236): P700755_RS02180 (WP_015023118.1, 84 aa), P700755_RS06695 (WP_015023961.1, 1751 aa), P700755_RS07320 (WP_015024071.1, 78 aa), P700755_RS09490 (WP_003443663.1, 78 aa)

Pathway or system: Fatty acids biosynthesis.
